Organism: Zymoseptoria tritici IPO323. Proteins placed by automatic annotation (unreviewed entries).

Sub-pathway: prephenate from chorismate
Step 1 of 1: chorismate mutase (EC 5.4.99.5). Genes: MYCGRDRAFT_75755 (F9XJL0)
  chorismate = prephenate [RHEA:13897]

Pathway: prephenate biosynthesis (metabolic intermediate biosynthesis) in Zymoseptoria tritici IPO323.
